(R)-pantothenate biosynthesis in Alteraurantiacibacter buctensis

Class: Cofactor biosynthesis. Proteins placed by automatic annotation (unreviewed entries).

Sub-pathway: (R)-pantoate from 3-methyl-2-oxobutanoate
Step 1 of 2: 3-methyl-2-oxobutanoate hydroxymethyltransferase (EC 2.1.2.11). Genes: panB (GRI99_08410, A0A844YWZ3)
  (6R)-5,10-methylene-5,6,7,8-tetrahydrofolate + 3-methyl-2-oxobutanoate + H2O = 2-dehydropantoate + (6S)-5,6,7,8-tetrahydrofolate [RHEA:11824]
Step 2 of 2: 2-dehydropantoate 2-reductase (EC 1.1.1.169). Genes: GRI99_10265 (A0A844YWS6)
  (R)-pantoate + NADP(+) = 2-dehydropantoate + NADPH + H(+) [RHEA:16233]

Sub-pathway: (R)-pantothenate from (R)-pantoate and beta-alanine
Step 1 of 1: pantoate--beta-alanine ligase (AMP-forming) (EC 6.3.2.1). Genes: panC (GRI99_03115, A0A844YUB6)
  (R)-pantoate + beta-alanine + ATP = (R)-pantothenate + AMP + diphosphate + H(+) [RHEA:10912]
